L-phenylalanine biosynthesis II

Organism: Hordeum vulgare subsp. vulgare
Source: BarleyCyc enzyme list, placed on PMN pathways by enzyme name (computationally predicted pathway/genome database)

Identifier: PWY-3462
Pathway class: L-phenylalanine Biosynthesis
Part of: superpathway of L-phenylalanine and L-tyrosine biosynthesis
Evidence in the reference record: computational

Summary (from the reference record of this pathway):
The three aromatic amino acids, tryptophan, tyrosine, and phenylalanine, derived from the common precursor chorismate, are not only constituents of proteins but also precursors of many secondary metabolites found in plants. There are two possible routes to synthesize phenylalanine from the intermediate prephenate: via arogenate by the activity of prephenate aminotransferase or via phenylpyruvate by the activity of prephenate dehydratase. The phenylpyruvate route has been confirmed in many microorganisms including E.coli and yeast. However, compiling evidence suggests that many plants employ the arogenate route. There is so far no evidence for the phenylpyruvate route in plants. Prephenate dehydratase has never been detected in any plants. Yet, the two alternative routes have been reported co-exist in many microorganisms. Arogenate is the branch-point and the immediate precursor for the synthesis of both tyrosine and phenylalanine. Arogenate dehydratase is the key enzyme channeling arogenate towards phenylalanine synthesis. Its activity is strongly feedback inhibited by phenylalanine.

Reactions in order:
1. chorismate => prephenate (EC 5.4.99.5; CHORISMATEMUT-RXN)
   enzyme: chorismate mutase, encoded by HORVU.MOREX.r3.3HG0291160, HORVU.MOREX.r3.7HG0681950, HORVU.MOREX.r3.6HG0568720
2. prephenate + L-glutamate <=> L-arogenate + 2-oxoglutarate (EC 2.6.1.79; PREPHENATE-TRANSAMINE-RXN)
   no enzyme is linked to this step in the database
3. H+ + L-arogenate => CO2 + H2O + L-phenylalanine (EC 4.2.1.91; CARBOXYCYCLOHEXADIENYL-DEHYDRATASE-RXN)
   enzyme: arogenate dehydratase, encoded by HORVU.MOREX.r3.5HG0507470, HORVU.MOREX.r3.2HG0165450, HORVU.MOREX.r3.2HG0165490, HORVU.MOREX.r3.1HG0051580

Genes (7): HORVU.MOREX.r3.3HG0291160, HORVU.MOREX.r3.7HG0681950, HORVU.MOREX.r3.6HG0568720, HORVU.MOREX.r3.5HG0507470, HORVU.MOREX.r3.2HG0165450, HORVU.MOREX.r3.2HG0165490, HORVU.MOREX.r3.1HG0051580
